Pyridoxine 5'-phosphate biosynthesis in Alishewanella jeotgali KCTC 22429

Class: Cofactor biosynthesis. Proteins placed by automatic annotation (unreviewed entries).

Sub-pathway: pyridoxine 5'-phosphate from D-erythrose 4-phosphate
Step 1 of 5: erythrose-4-phosphate dehydrogenase (EC 1.2.1.72). Genes: epd (AJE_03146, H3ZBC4)
  D-erythrose 4-phosphate + NAD(+) + H2O = 4-phospho-D-erythronate + NADH + 2 H(+) [RHEA:12056]
Step 2 of 5: 4-phosphoerythronate dehydrogenase (EC 1.1.1.290). Genes: pdxB (AJE_14270, H3ZHJ6)
  4-phospho-D-erythronate + NAD(+) = (R)-3-hydroxy-2-oxo-4-phosphooxybutanoate + NADH + H(+) [RHEA:18829]
Step 3 of 5: phosphoserine transaminase (EC 2.6.1.52). Genes: serC (AJE_00820, H3ZA12)
  4-(phosphooxy)-L-threonine + 2-oxoglutarate = (R)-3-hydroxy-2-oxo-4-phosphooxybutanoate + L-glutamate [RHEA:16573]
  O-phospho-L-serine + 2-oxoglutarate = 3-phosphooxypyruvate + L-glutamate [RHEA:14329]
Step 4 of 5: 4-hydroxythreonine-4-phosphate dehydrogenase (EC 1.1.1.262). Genes: pdxA (AJE_11619, H3ZG27)
  4-(phosphooxy)-L-threonine + NAD(+) = 3-amino-2-oxopropyl phosphate + CO2 + NADH [RHEA:32275]
Step 5 of 5: pyridoxine 5'-phosphate synthase (EC 2.6.99.2). Genes: pdxJ (AJE_13355, H3ZH21)
  3-amino-2-oxopropyl phosphate + 1-deoxy-D-xylulose 5-phosphate = pyridoxine 5'-phosphate + phosphate + 2 H2O + H(+) [RHEA:15265]
